7-cyano-7-deazaguanine biosynthesis in Thermosediminibacter litoriperuensis

Class: Purine metabolism. Proteins placed by automatic annotation (unreviewed entries).

Member: 6-carboxytetrahydropterin synthase (EC 4.1.2.50). Genes: LZ11_01210 (A0A5S5ASU1)
  7,8-dihydroneopterin 3'-triphosphate + H2O = 6-carboxy-5,6,7,8-tetrahydropterin + triphosphate + acetaldehyde + 2 H(+) [RHEA:27966]
